Organism: Hypericibacter adhaerens. Proteins placed by automatic annotation (unreviewed entries).

Sub-pathway: (S)-tetrahydrodipicolinate from L-aspartate
Step 1 of 4: aspartate kinase (EC 2.7.2.4). Genes: FRZ61_42270 (A0A5J6N9R3)
  L-aspartate + ATP = 4-phospho-L-aspartate + ADP [RHEA:23776]
Step 2 of 4: aspartate-semialdehyde dehydrogenase (EC 1.2.1.11). Genes: asd (FRZ61_47270, A0A5J6N712)
  L-aspartate 4-semialdehyde + phosphate + NADP(+) = 4-phospho-L-aspartate + NADPH + H(+) [RHEA:24284]
Step 3 of 4: 4-hydroxy-tetrahydrodipicolinate synthase (EC 4.3.3.7). Genes: dapA (FRZ61_27090, A0A5J6N014)
  L-aspartate 4-semialdehyde + pyruvate = (2S,4S)-4-hydroxy-2,3,4,5-tetrahydrodipicolinate + H2O + H(+) [RHEA:34171]
Step 4 of 4: 4-hydroxy-tetrahydrodipicolinate reductase (EC 1.17.1.8). Genes: dapB (FRZ61_49630, A0A5J6N568)
  (S)-2,3,4,5-tetrahydrodipicolinate + NADP(+) + H2O = (2S,4S)-4-hydroxy-2,3,4,5-tetrahydrodipicolinate + NADPH + H(+) [RHEA:35331]
  (S)-2,3,4,5-tetrahydrodipicolinate + NAD(+) + H2O = (2S,4S)-4-hydroxy-2,3,4,5-tetrahydrodipicolinate + NADH + H(+) [RHEA:35323]

Sub-pathway: LL-2,6-diaminopimelate from (S)-tetrahydrodipicolinate (succinylase route)
Step 1 of 3: 2,3,4,5-tetrahydropyridine-2,6-dicarboxylate N-succinyltransferase (EC 2.3.1.117). Genes: dapD (FRZ61_05110, A0A5J6MTK2)
  (S)-2,3,4,5-tetrahydrodipicolinate + succinyl-CoA + H2O = (S)-2-succinylamino-6-oxoheptanedioate + CoA [RHEA:17325]
Step 3 of 3: succinyl-diaminopimelate desuccinylase (EC 3.5.1.18). Genes: dapE (FRZ61_05100, A0A5J6MTM5)
  N-succinyl-(2S,6S)-2,6-diaminopimelate + H2O = (2S,6S)-2,6-diaminopimelate + succinate [RHEA:22608]

Sub-pathway: DL-2,6-diaminopimelate from LL-2,6-diaminopimelate
Step 1 of 1: diaminopimelate epimerase (EC 5.1.1.7). Genes: dapF (FRZ61_27650, A0A5J6MYI2), dapF (FRZ61_47570, A0A5J6N732)
  (2S,6S)-2,6-diaminopimelate = meso-2,6-diaminopimelate [RHEA:15393]

Sub-pathway: L-lysine from DL-2,6-diaminopimelate
Step 1 of 1: diaminopimelate decarboxylase (EC 4.1.1.20). Genes: lysA (FRZ61_19510, A0A5J6MWD2), lysA (FRZ61_44350, A0A5J6N4Y0), FRZ61_38830 (A0A5J6N5J5)
  meso-2,6-diaminopimelate + H(+) = L-lysine + CO2 [RHEA:15101]

Pathway: L-lysine biosynthesis via DAP pathway (amino-acid biosynthesis) in Hypericibacter adhaerens.
